Target: Adam28
Organism: Mus musculus (translated from human by orthology)
Identifier: Q9JLN6
Protein name: Disintegrin and metalloproteinase domain-containing protein 28

Regulation collected from pathway and interaction resources:
1. Itga4 acts on Adam28 [Cellinker, HPRD; PMID 11724793]
2. E2f4 (Transcription factor E2F4) regulates transcription of Adam28 [HTRIdb; PMID 17531812]